Xanthomonas cannabis DAR41331
=============================

Carbohydrate-active enzymes of this genome, by CAZy family (locus or protein name [GenBank protein]).
Taxonomy ID: 1885674
Lineage: cellular organisms; Bacteria; Pseudomonadati; Pseudomonadota; Gammaproteobacteria; Lysobacterales; Lysobacteraceae; Xanthomonas
Glycoside Hydrolases (GH) in 96 proteins; GlycosylTransferases (GT) in 49 proteins; Polysaccharide Lyases (PL) in 6 proteins; Carbohydrate Esterases (CE) in 10 proteins; Carbohydrate-Binding Modules (CBM) in 16 proteins

GH1
  RZV17_17445 [XCO32236.1]
GH2
  RZV17_06530 (GalA) [XCO33904.1]
  RZV17_15495 [XCO31874.1]
  RZV17_19565 (GalB) [XCO32616.1]
  RZV17_14675 [XCO31727.1]
GH3
  RZV17_07280 [XCO34654.1]
  RZV17_08955 [XCO34343.1]
  RZV17_06685 (NagZ) [XCO33930.1]
  RZV17_14680 [XCO31728.1]
  RZV17_05925 [XCO33791.1]
  RZV17_19515 [XCO32606.1]
  RZV17_18080 [XCO32351.1]
GH5
  RZV17_00140 [XCO32756.1]
  RZV17_01810 [XCO33063.1]
  RZV17_00135 [XCO34822.1]
  RZV17_00130 [XCO32755.1]
  RZV17_08970 [XCO34346.1]
GH5+CBM2
  RZV17_03190 [XCO33306.1]
GH5+CBM63
  RZV17_03120 [XCO33295.1]
GH6
  RZV17_15485 [XCO34759.1]
GH8
  RZV17_03890 (BcsZ) [XCO33431.1]
GH9
  RZV17_12255 [XCO31292.1]
GH10
  RZV17_19560 [XCO32615.1]
GH12
  RZV17_16455 [XCO32052.1]
  RZV17_16460 [XCO32053.1]
GH13
  RZV17_00795 (TreS) [XCO32869.1]
  RZV17_04210 [XCO34619.1]
  RZV17_02135 (TreZ) [XCO33119.1]
  RZV17_00790 [XCO32868.1]
  RZV17_16380 [XCO32039.1]
  RZV17_12675 [XCO31367.1]
  RZV17_02145 (TreY) [XCO33121.1]
  RZV17_12650 [XCO34719.1]
GH15
  RZV17_05870 [XCO33781.1]
  RZV17_18980 [XCO32512.1]
  RZV17_15270 [XCO31837.1]
GH16
  RZV17_06410 [XCO33882.1]
GH18
  RZV17_14665 [XCO31725.1]
GH19
  RZV17_02365 [XCO33163.1]
GH20
  RZV17_14670 [XCO31726.1]
GH23
  RZV17_16590 [XCO32075.1]
  RZV17_11860 [XCO31218.1]
GH23+CBM50
  RZV17_05445 [XCO33704.1]
  RZV17_13105 [XCO31440.1]
GH28
  RZV17_03420 [XCO33346.1]
  RZV17_11565 [XCO31161.1]
GH29
  RZV17_06515 [XCO33901.1]
  RZV17_14660 [XCO31724.1]
GH30
  RZV17_05865 [XCO34635.1]
GH31
  RZV17_08855 [XCO34326.1]
GH33
  RZV17_14705 [XCO31733.1]
GH35
  RZV17_12365 [XCO31313.1]
  RZV17_08850 (GalD) [XCO34325.1]
  RZV17_14695 [XCO31731.1]
GH37
  RZV17_03150 (TreA) [XCO33299.1]
GH39
  RZV17_18870 [XCO32491.1]
GH43
  RZV17_19595 [XCO32621.1]
  RZV17_12325 [XCO31305.1]
GH43+CBM91
  RZV17_19300 [XCO32567.1]
  RZV17_06360 [XCO34641.1]
  RZV17_19510 [XCO34812.1]
  RZV17_00865 [XCO32883.1]
GH51
  RZV17_06425 [XCO33885.1]
GH53
  RZV17_02900 [XCO33258.1]
  RZV17_06535 [XCO33905.1]
GH67
  RZV17_19495 [XCO34811.1]
GH73
  RZV17_09950 [XCO34523.1]
GH74
  RZV17_08840 [XCO34323.1]
GH77
  RZV17_02140 [XCO33120.1]
GH84
  RZV17_18365 [XCO32400.1]
GH92
  RZV17_05885 [XCO33783.1]
  RZV17_16280 [XCO32021.1]
  RZV17_20130 [XCO32715.1]
  RZV17_14690 [XCO31730.1]
GH94
  RZV17_19355 [XCO32578.1]
GH95
  RZV17_08860 [XCO34327.1]
GH97
  RZV17_15500 [XCO31875.1]
  RZV17_12665 [XCO31365.1]
GH103
  RZV17_19775 [XCO32651.1]
  RZV17_03425 (MltB) [XCO33347.1]
GH108
  RZV17_08090 [XCO34186.1]
GH113
  RZV17_03860 [XCO33425.1]
GH121
  RZV17_12330 [XCO31306.1]
GH125
  RZV17_14685 [XCO31729.1]
GH144
  RZV17_11270 [XCO31106.1]
GH146
  RZV17_12305 [XCO31301.1]
GH186
  RZV17_19715 [XCO32644.1]
GHnc
  RZV17_12720 [XCO31374.1]
  RZV17_16910 [XCO34778.1]
  RZV17_05640 (MltG) [XCO33739.1]
  RZV17_03430 [XCO33348.1]
GT1
  RZV17_12500 [XCO31336.1]
GT2
  RZV17_14535 [XCO31704.1]
  RZV17_03840 [XCO33422.1]
  RZV17_17755 [XCO32291.1]
  RZV17_02085 [XCO33112.1]
  RZV17_16730 [XCO32102.1]
  RZV17_19010 [XCO32518.1]
  RZV17_18270 [XCO32384.1]
  RZV17_05580 [XCO33727.1]
  RZV17_09055 (PgaC) [XCO34361.1]
  RZV17_17300 [XCO32209.1]
  RZV17_08460 [XCO34253.1]
  RZV17_03880 (BcsA) [XCO33429.1]
  RZV17_12510 [XCO31338.1]
  RZV17_03210 (MdoH) [XCO33310.1]
  RZV17_03850 [XCO33424.1]
GT2+GT2
  RZV17_09815 [XCO34496.1]
GT2+GTnc
  RZV17_16760 [XCO32108.1]
  RZV17_14810 [XCO31752.1]
GT4
  RZV17_16270 [XCO32019.1]
  RZV17_17435 [XCO32234.1]
  RZV17_08495 [XCO34259.1]
  RZV17_12565 [XCO31349.1]
  RZV17_05315 [XCO33688.1]
  RZV17_08490 [XCO34258.1]
GT5
  RZV17_02125 (GlgA) [XCO33117.1]
GT9
  RZV17_05485 [XCO33710.1]
GT19
  RZV17_07080 (LpxB) [XCO34002.1]
GT20
  RZV17_15275 (OtsA) [XCO31838.1]
GT25
  RZV17_01125 [XCO32933.1]
GT26
  RZV17_12540 [XCO31344.1]
GT30
  RZV17_16255 (WaaA) [XCO32016.1]
GT32
  RZV17_12230 [XCO31288.1]
GT41
  RZV17_04850 [XCO33607.1]
GT51
  RZV17_05720 (PbpC) [XCO33753.1]
  RZV17_14540 (MtgA) [XCO34745.1]
  RZV17_14805 (MrcB) [XCO31751.1]
  RZV17_15825 [XCO34764.1]
GT70
  RZV17_12550 [XCO31346.1]
GT94
  RZV17_12560 [XCO31348.1]
GT119
  RZV17_03415 (RodA) [XCO33345.1]
  RZV17_04100 (FtsW) [XCO33469.1]
GT121
  RZV17_17760 [XCO32292.1]
GT140+GTnc
  RZV17_09840 (fragment) [XCO34501.1]
GTnc
  RZV17_16515 [XCO32062.1]
  RZV17_03815 [XCO33417.1]
PL1
  RZV17_16600 [XCO32076.1]
  RZV17_16595 [XCO34775.1]
  RZV17_14275 [XCO31656.1]
PL4
  RZV17_16450 [XCO32051.1]
PL9
  RZV17_00505 [XCO32823.1]
PL10
  RZV17_00675 (PelA) [XCO32852.1]
CE4
  RZV17_01545 (PuuE) [XCO33015.1]
CE4+GH153
  RZV17_09060 (PgaB) [XCO34362.1]
CE8
  RZV17_11560 [XCO34709.1]
  RZV17_00670 [XCO32851.1]
CE9
  RZV17_03670 (NagA) [XCO33390.1]
CE11
  RZV17_04135 (LpxC) [XCO33474.1]
CE12
  RZV17_00830 [XCO32876.1]
  RZV17_00890 [XCO32888.1]
CE20
  RZV17_19500 [XCO32604.1]
  RZV17_08845 [XCO34324.1]
CBM32
  RZV17_11250 [XCO31102.1]
CBM48+GH13
  RZV17_00800 (GlgB) [XCO32870.1]
  RZV17_02130 [XCO33118.1]
  RZV17_02155 (GlgX) [XCO33123.1]
  RZV17_15405 (GlgX) [XCO31859.1]
CBM50
  RZV17_17965 [XCO32331.1]
  RZV17_17785 [XCO32297.1]
  RZV17_08635 [XCO34286.1]